Malonyl-CoA biosynthesis in Oscillochloris trichoides DG-6

Class: Lipid metabolism. Proteins placed by automatic annotation (unreviewed entries).

Sub-pathway: malonyl-CoA from acetyl-CoA
Step 1 of 1: biotin carboxylase (EC 6.3.4.14). Genes: OSCT_0092 (E1I9U1)
  N(6)-biotinyl-L-lysyl-[protein] + hydrogencarbonate + ATP = N(6)-carboxybiotinyl-L-lysyl-[protein] + ADP + phosphate + H(+) [RHEA:13501]
Step 1 of 1: acetyl-CoA carboxytransferase (EC 2.1.3.15). Genes: accD (OSCT_0489, E1IAY8), accA (OSCT_0490, E1IAY9)
  N(6)-carboxybiotinyl-L-lysyl-[protein] + acetyl-CoA = N(6)-biotinyl-L-lysyl-[protein] + malonyl-CoA [RHEA:54728]
